# Vesicle trafficking > retrograde trafficking > vesicle tethering > DSL1 tethering complex > component MIP1

Organism: Zea mays
Source: MapMan bin assignment (MapMan store resource 537)

Genes assigned to this bin (2):
- LOC103649391 (centromere/kinetochore protein zw10 homolog)
- LOC103648143 (centromere/kinetochore protein zw10 homolog)

Identifier: 22.2.3.2.2
Parent bin: Vesicle trafficking > retrograde trafficking > vesicle tethering > DSL1 tethering complex
